One subsystem of AGORA2 Eubacterium cellulosolvens 6, a genome-scale metabolic model of Eubacterium cellulosolvens 6, version 2.01: 14 reactions and 12 genes.

1. 1-deoxy-D-xylulose 5-phosphate synthase, EC 4.1.3.37
   Glyceraldehyde 3-phosphate + H+ + Pyruvate => CO2 + 1-deoxy-D-xylulose 5-phosphate  (cytosol)
   Genes: 633697.3.1459.peg or 633697.3.1764.peg

2. 1-deoxy-D-xylulose reductoisomerase, reversible, EC 1.1.1.267
   1-deoxy-D-xylulose 5-phosphate + H+ + NADPH <=> 2-C-methyl-D-erythritol 4-phosphate + NADP+  (cytosol)
   Genes: g.2673.peg.2149

3. 2-C-methyl-D-erythritol 4-phosphate cytidylyltransferase, EC 2.7.7.60
   2-C-methyl-D-erythritol 4-phosphate + CTP + H+ => 4-(cytidine 5-diphospho)-2-C-methyl-D-erythritol + Diphosphate  (cytosol)
   Genes: g.2673.peg.584 or g.2673.peg.144 or g.2673.peg.2704

4. 4-(cytidine 5-diphospho)-2-C-methyl-D-erythritol kinase, EC 2.7.1.148
   4-(cytidine 5-diphospho)-2-C-methyl-D-erythritol + ATP => 2-phospho-4-(cytidine 5-diphospho)-2-C-methyl-D-erythritol + ADP + H+  (cytosol)
   Genes: g.2673.peg.1457

5. 2-C-methyl-D-erythritol 2,4-cyclodiphosphate synthase, EC 4.6.1.12
   2-phospho-4-(cytidine 5-diphospho)-2-C-methyl-D-erythritol => 2-C-methyl-D-erythritol 2,4-cyclodiphosphate + CMP  (cytosol)
   Genes: g.2673.peg.2623

6. 2C-methyl-D-erythritol 2,4 cyclodiphosphate dehydratase, EC 1.17.7.1
   2-C-methyl-D-erythritol 2,4-cyclodiphosphate + NADH => 1-hydroxy-2-methyl-2-(E)-butenyl 4-diphosphate + H2O + NAD+  (cytosol)
   Genes: g.2673.peg.260

7. 1-hydroxy-2-methyl-2-(E)-butenyl 4-diphosphate reductase (dmpp), EC 1.17.1.2
   1-hydroxy-2-methyl-2-(E)-butenyl 4-diphosphate + H+ + NADH => Dimethylallyl diphosphate + H2O + NAD+  (cytosol)
   Genes: g.2673.peg.792 or g.2673.peg.995

8. 4-hydroxy-3-methylbut-2-enyl diphosphate reductase (NADP), reversible, EC 1.17.1.2
   1-hydroxy-2-methyl-2-(E)-butenyl 4-diphosphate + H+ + NADPH <=> Dimethylallyl diphosphate + H2O + NADP+  (cytosol)
   Genes: g.2673.peg.995 or g.2673.peg.792

9. 1-hydroxy-2-methyl-2-(E)-butenyl 4-diphosphate reductase (ipdp), EC 1.17.1.2
   1-hydroxy-2-methyl-2-(E)-butenyl 4-diphosphate + H+ + NADH => H2O + Isopentenyl diphosphate + NAD+  (cytosol)
   Genes: g.2673.peg.792 or g.2673.peg.995

10. geranylgeranyltranstransferase, EC 2.5.1.81
   2-trans,6-trans,10-trans-geranylgeranyl diphosphate(3-) + Isopentenyl diphosphate => all-trans-Pentaprenyl diphosphate + Diphosphate  (cytosol)
   Genes: g.2673.peg.303

11. trans-pentaprenyltranstransferase, EC 2.5.1.90
   Isopentenyl diphosphate + all-trans-Pentaprenyl diphosphate => all-trans-Hexaprenyl diphosphate + Diphosphate  (cytosol)
   Genes: g.2673.peg.303

12. trans-hexaprenyltranstransferase, EC 2.5.1.30
   all-trans-Hexaprenyl diphosphate + Isopentenyl diphosphate => all-trans-Heptaprenyl diphosphate + Diphosphate  (cytosol)
   Genes: g.2673.peg.303

13. all-trans-Heptaprenyltransferase, EC 2.5.1.90
   all-trans-Heptaprenyl diphosphate + Isopentenyl diphosphate => all-trans-Octaprenyl diphosphate + Diphosphate  (cytosol)
   Genes: g.2673.peg.303

14. isopentenyl-diphosphateNAD(P)+ oxidoreductase, EC 1.17.1.2
   1-hydroxy-2-methyl-2-(E)-butenyl 4-diphosphate + H+ + NADPH => H2O + Isopentenyl diphosphate + NADP+  (cytosol)
   Genes: g.2673.peg.792 or g.2673.peg.995

Subsystem: Terpenoid backbone biosynthesis